Tpsg1
Organism: Rattus norvegicus (translated from human by orthology)
Evidence: text mining, prediction, high-throughput screens or automatic expansion of pathway diagrams; not curated as such by hand
Identifier: A0A8I6AAZ3

Text-mined or predicted regulation:
- Mitf induces transcription of Tpsg1 [ExTRI, GEREDB; PMID 11741327]
- Transcription factors without a cited paper, each regulates transcription of Tpsg1: Hnf4a, Tfap2c [PAZAR, DoRothEA confidence D]